Organism: Rattus norvegicus
EC: 5.4.2.11; 5.4.2.4
Copies in the complex: 2

Function
Interconversion of 3- and 2-phosphoglycerate with 2,3-bisphosphoglycerate as the primer of the reaction. Can also catalyze the reaction of EC 5.4.2.4 (synthase), but with a reduced activity.

Reactions catalysed
Glyceric acid 1,3-biphosphate <=> 2,3-Diphosphoglyceric acid
2,3-Diphosphoglyceric acid + Water <=> 3-Phosphoglyceric acid + Phosphate

Enzyme or complex: Bisphosphoglycerate mutase (Phosphoglycerate mutase 2, Pgam2, UniProt P16290)